GMP biosynthesis via salvage pathway in Enterococcus ratti

Class: Purine metabolism. Proteins placed by automatic annotation (unreviewed entries).

Sub-pathway: GMP from guanine
Step 1 of 1: hypoxanthine phosphoribosyltransferase (EC 2.4.2.8). Genes: RV14_GL001019 (A0A1L8WRY0)
  IMP + diphosphate = hypoxanthine + 5-phospho-alpha-D-ribose 1-diphosphate [RHEA:17973]
  GMP + diphosphate = guanine + 5-phospho-alpha-D-ribose 1-diphosphate [RHEA:25424]
